Organism: Candidatus Hamiltonella defensa 5AT (Acyrthosiphon pisum). Proteins placed by automatic annotation (unreviewed entries).

Sub-pathway: phosphatidylglycerol from CDP-diacylglycerol
Step 2 of 2: phosphatidylglycerophosphatase (EC 3.1.3.27). Genes: pgpA (HDEF_1927, C4K7H2)
  a 1,2-diacyl-sn-glycero-3-phospho-(1'-sn-glycero-3'-phosphate) + H2O = a 1,2-diacyl-sn-glycero-3-phospho-(1'-sn-glycerol) + phosphate [RHEA:33751]

Pathway: phosphatidylglycerol biosynthesis (phospholipid metabolism) in Candidatus Hamiltonella defensa 5AT (Acyrthosiphon pisum).
